S-adenosylmethioninamine biosynthesis in Lonsdalea quercina

Class: Amine and polyamine biosynthesis. Proteins placed by automatic annotation (unreviewed entries).

Sub-pathway: S-adenosylmethioninamine from S-adenosyl-L-methionine
Step 1 of 1: adenosylmethionine decarboxylase (EC 4.1.1.50). Genes: speD (SAMN02982996_02610, A0A1H4ED82)
  S-adenosyl-L-methionine + H(+) = S-adenosyl 3-(methylsulfanyl)propylamine + CO2 [RHEA:15981]
